CTP biosynthesis via de novo pathway in Paenibacillus psychroresistens

Class: Pyrimidine metabolism. Proteins placed by automatic annotation (unreviewed entries).

Sub-pathway: UDP from UMP (UMPK route)
Step 1 of 1: UMP kinase (EC 2.7.4.22). Genes: pyrH (EHS13_15925, A0A6B8RII5)
  UMP + ATP = UDP + ADP [RHEA:24400]

Sub-pathway: CTP from UDP
Step 2 of 2: CTP synthase (glutamine hydrolyzing) (EC 6.3.4.2). Genes: pyrG (EHS13_32410, A0A6B8RUV6)
  UTP + L-glutamine + ATP + H2O = CTP + L-glutamate + ADP + phosphate + 2 H(+) [RHEA:26426]
  UTP + NH4(+) + ATP = CTP + ADP + phosphate + 2 H(+) [RHEA:16597]
  L-glutamine + H2O = L-glutamate + NH4(+) [RHEA:15889]
